# A0A3L6FHM0
Organism: Zea mays

Receptors in cell-cell communication lists:
1. A0A317YCM6: listed by PlantPhoneDB; from orthologs
2. B6SWR0: listed by PlantPhoneDB; from orthologs